Organism: Lolium perenne
Source: MapMan bin assignment (PLAZA 5.0)

Genes assigned to this bin (6):
V3.Lp_chr3_0G34, V3.Lp_chr5_0G17220, V3.Lp_chr7_0.1G1198, V3.Lp_chr7_0.1G1258, V3.Lp_scaffold_4680G8, V3.Lp_scaffold_5331G40

MapMan bin: Protein biosynthesis > organelle machinery > plastidial ribosome > large ribosomal subunit proteome > component psRPL23
Identifier: 17.7.2.1.21
Parent bin: Protein biosynthesis > organelle machinery > plastidial ribosome > large ribosomal subunit proteome
